# Glycolysis / Gluconeogenesis - Streptomyces collinus
KEGG pathway sci00010
Organism: Streptomyces collinus (Prokaryotes > Bacteria > Actinomycetota > Streptomyces)
Derived from the reference map by orthology, which does not show that the pathway is active here.
Class: Metabolism > Carbohydrate metabolism

Glycolysis is the process of converting glucose into pyruvate and generating small amounts of ATP (energy) and NADH (reducing power). It is a central pathway that produces important precursor metabolites: six-carbon compounds of glucose-6P and fructose-6P and three-carbon compounds of glycerone-P, glyceraldehyde-3P, glycerate-3P, phosphoenolpyruvate, and pyruvate. Acetyl-CoA, another important precursor metabolite, is produced by oxidative decarboxylation of pyruvate. When the enzyme genes of this pathway are examined in completely sequenced genomes, the reaction steps of three-carbon compounds from glycerone-P to pyruvate form a conserved core module, which is found in almost all organisms and which sometimes contains operon structures in bacterial genomes. Gluconeogenesis is a synthesis pathway of glucose from noncarbohydrate precursors. It is essentially a reversal of glycolysis with minor variations of alternative paths.

Glycolysis (Embden-Meyerhof pathway), glucose => pyruvate (module M00001, complete in this genome):
Step 1: alpha-D-Glucose => alpha-D-Glucose 6-phosphate. ATP + alpha-D-Glucose <=> ADP + alpha-D-Glucose 6-phosphate (R01786, EC 2.7.1.2). Catalysed by glucokinase: B446_11150, B446_17525, B446_05540, B446_29355. Alternatively: Polyphosphate + alpha-D-Glucose <=> Polyphosphate + alpha-D-Glucose 6-phosphate (R02189, EC 2.7.1.63). Catalysed by polyphosphate glucokinase: B446_23660.
Step 2: alpha-D-Glucose 6-phosphate <=> D-Fructose 6-phosphate (R13199, EC 5.3.1.9). Catalysed by glucose-6-phosphate isomerase: pgi1 (B446_10110), pgi2 (B446_30415).
Step 3: D-Fructose 6-phosphate => D-Fructose 1,6-bisphosphate. ATP + D-Fructose 6-phosphate <=> ADP + D-Fructose 1,6-bisphosphate (R00756, EC 2.7.1.11). Catalysed by ATP-dependent phosphofructokinase / diphosphate-dependent phosphofructokinase: B446_25430, B446_11115, B446_06350.
Step 4: D-Fructose 1,6-bisphosphate <=> Glycerone phosphate + D-Glyceraldehyde 3-phosphate (R01068, EC 4.1.2.13). Catalysed by fructose-bisphosphate aldolase, class II: B446_05445, B446_20015.
Step 5: Glycerone phosphate <=> D-Glyceraldehyde 3-phosphate. D-Glyceraldehyde 3-phosphate <=> Glycerone phosphate (R01015, EC 5.3.1.1). Catalysed by triosephosphate isomerase (TIM): tpiA (B446_10125).
Step 6: D-Glyceraldehyde 3-phosphate <=> 3-Phospho-D-glyceroyl phosphate. D-Glyceraldehyde 3-phosphate + Orthophosphate + NAD+ <=> 3-Phospho-D-glyceroyl phosphate + NADH + H+ (R01061, EC 1.2.1.12). Catalysed by glyceraldehyde 3-phosphate dehydrogenase (phosphorylating): B446_10135, B446_03860, B446_29660, B446_05210.
Step 7: 3-Phospho-D-glyceroyl phosphate <=> 3-Phospho-D-glycerate. ATP + 3-Phospho-D-glycerate <=> ADP + 3-Phospho-D-glyceroyl phosphate (R01512, EC 2.7.2.3). Catalysed by phosphoglycerate kinase: pgk (B446_10130).
Step 8: 3-Phospho-D-glycerate <=> 2-Phospho-D-glycerate. 2-Phospho-D-glycerate <=> 3-Phospho-D-glycerate (R01518, EC 5.4.2.11). Catalysed by 2,3-bisphosphoglycerate-dependent phosphoglycerate mutase: gpmA (B446_17815).
Step 9: 2-Phospho-D-glycerate <=> Phosphoenolpyruvate. 2-Phospho-D-glycerate <=> Phosphoenolpyruvate + H2O (R00658, EC 4.2.1.11). Catalysed by enolase 1/2/3: eno (B446_16070).
Step 10: Phosphoenolpyruvate => Pyruvate. ATP + Pyruvate <=> ADP + Phosphoenolpyruvate (R00200, EC 2.7.1.40). Catalysed by pyruvate kinase: B446_10500, B446_25410.

Gluconeogenesis, oxaloacetate => fructose-6P (module M00003, complete in this genome):
Step 1: Oxaloacetate => Phosphoenolpyruvate. GTP + Oxaloacetate <=> GDP + Phosphoenolpyruvate + CO2 (R00431, EC 4.1.1.32). Catalysed by phosphoenolpyruvate carboxykinase (GTP): B446_23320. Alternatively: ITP + Oxaloacetate <=> IDP + Phosphoenolpyruvate + CO2 (R00726, EC 4.1.1.32). Catalysed by phosphoenolpyruvate carboxykinase (GTP): B446_23320.
Step 2: Phosphoenolpyruvate <=> 2-Phospho-D-glycerate. Reaction R00658 (eno), as in step 9 of module M00001.
Step 3: 2-Phospho-D-glycerate <=> 3-Phospho-D-glycerate. Reaction R01518 (gpmA), as in step 8 of module M00001.
Step 4: 3-Phospho-D-glycerate <=> 3-Phospho-D-glyceroyl phosphate. Reaction R01512 (pgk), as in step 7 of module M00001.
Step 5: 3-Phospho-D-glyceroyl phosphate <=> D-Glyceraldehyde 3-phosphate. Reaction R01061 (B446_10135, B446_03860, B446_29660, B446_05210), as in step 6 of module M00001.
Step 6: D-Glyceraldehyde 3-phosphate <=> Glycerone phosphate. Reaction R01015 (tpiA), as in step 5 of module M00001.
Step 7: Glycerone phosphate + D-Glyceraldehyde 3-phosphate <=> D-Fructose 1,6-bisphosphate. Reaction R01068 (B446_05445, B446_20015), as in step 4 of module M00001.
Step 8: D-Fructose 1,6-bisphosphate => D-Fructose 6-phosphate. D-Fructose 1,6-bisphosphate + H2O <=> D-Fructose 6-phosphate + Orthophosphate (R00762, EC 3.1.3.11). Catalysed by fructose-1,6-bisphosphatase II: glpX (B446_23625).

Pyruvate oxidation, pyruvate => acetyl-CoA (module M00307, complete in this genome):
Step 1: Pyruvate + Thiamin diphosphate => 2-(alpha-Hydroxyethyl)thiamine diphosphate. Pyruvate + Thiamin diphosphate <=> 2-(alpha-Hydroxyethyl)thiamine diphosphate + CO2 (R00014, EC 1.2.4.1). Catalysed by pyruvate dehydrogenase E1 component: aceE (B446_12400), B446_11440.
Step 2: 2-(alpha-Hydroxyethyl)thiamine diphosphate + Enzyme N6-(lipoyl)lysine <=> [Dihydrolipoyllysine-residue acetyltransferase] S-acetyldihydrolipoyllysine + Thiamin diphosphate (R03270, EC 1.2.4.1). Catalysed by pyruvate dehydrogenase E1 component: aceE, B446_11440.
Step 3: [Dihydrolipoyllysine-residue acetyltransferase] S-acetyldihydrolipoyllysine <=> Acetyl-CoA + Enzyme N6-(dihydrolipoyl)lysine. Acetyl-CoA + Enzyme N6-(dihydrolipoyl)lysine <=> CoA + [Dihydrolipoyllysine-residue acetyltransferase] S-acetyldihydrolipoyllysine (R02569, EC 2.3.1.12). Catalysed by pyruvate dehydrogenase E2 component (dihydrolipoyllysine-residue acetyltransferase): B446_11430.
- Alternative to steps 1-3: Pyruvate => Acetyl-CoA. Pyruvate + CoA + NAD+ <=> Acetyl-CoA + CO2 + NADH + H+ (R00209, EC 1.2.1.104). Catalysed by pyruvate dehydrogenase E1 component: aceE, B446_11440; dihydrolipoyl dehydrogenase: B446_11425; pyruvate dehydrogenase E2 component (dihydrolipoyllysine-residue acetyltransferase): B446_11430. Alternatively: 2 Reduced ferredoxin + Acetyl-CoA + CO2 + 2 H+ <=> 2 Oxidized ferredoxin + Pyruvate + CoA (R01196, EC 1.2.7.11). Catalysed by 2-oxoglutarate/2-oxoacid ferredoxin oxidoreductase subunit alpha: B446_21650; 2-oxoglutarate/2-oxoacid ferredoxin oxidoreductase subunit beta: B446_21645.
Step 4: Enzyme N6-(dihydrolipoyl)lysine <=> Enzyme N6-(lipoyl)lysine. Enzyme N6-(dihydrolipoyl)lysine + NAD+ <=> Enzyme N6-(lipoyl)lysine + NADH + H+ (R07618, EC 1.8.1.4). Catalysed by dihydrolipoyl dehydrogenase: B446_11425.

Further reactions:
- alpha-D-Glucose <=> beta-D-Glucose (R01602, EC 5.1.3.3). Catalysed by aldose 1-epimerase: B446_12490, B446_12575, B446_20005.
- beta-D-Glucose => beta-D-Glucose 6-phosphate. ATP + beta-D-Glucose <=> ADP + beta-D-Glucose 6-phosphate (R01600, EC 2.7.1.2). Catalysed by glucokinase: B446_11150, B446_17525, B446_05540, B446_29355.
- beta-D-Glucose => beta-D-Glucose 6-phosphate. Polyphosphate + beta-D-Glucose <=> Polyphosphate + beta-D-Glucose 6-phosphate (R02187, EC 2.7.1.63). Catalysed by polyphosphate glucokinase: B446_23660.
- alpha-D-Glucose 6-phosphate <=> beta-D-Glucose 6-phosphate (R02739, EC 5.3.1.9). Catalysed by glucose-6-phosphate isomerase: pgi1, pgi2.
- alpha-D-Glucose 6-phosphate <=> beta-D-Fructose 6-phosphate (R02740, EC 5.3.1.9). Catalysed by glucose-6-phosphate isomerase: pgi1, pgi2.
- D-Fructose 6-phosphate <=> D-Fructose 1,6-bisphosphate. Diphosphate + D-Fructose 6-phosphate <=> Orthophosphate + D-Fructose 1,6-bisphosphate (R00764, EC 2.7.1.90). Catalysed by ATP-dependent phosphofructokinase / diphosphate-dependent phosphofructokinase: B446_25430, B446_11115, B446_06350.
- Pyruvate <=> Phosphoenolpyruvate. ATP + Pyruvate + Orthophosphate <=> AMP + Phosphoenolpyruvate + Diphosphate (R00206, EC 2.7.9.1). Catalysed by pyruvate, orthophosphate dikinase: B446_12800.
- Acetyl-CoA => Acetate. ATP + Acetate + CoA <=> ADP + Acetyl-CoA + Orthophosphate (R00229, EC 6.2.1.13). Catalysed by acetate---CoA ligase (ADP-forming): B446_03170, B446_17010.
- Acetate => Acetyl-CoA. ATP + Acetate + CoA <=> AMP + Diphosphate + Acetyl-CoA (R00235, EC 6.2.1.1). Catalysed by acetyl-CoA synthetase: B446_29110, B446_20425.
- Acetaldehyde <=> Acetate. Acetaldehyde + NAD+ + H2O <=> Acetate + NADH + H+ (R00710, EC 1.2.1.3). Catalysed by aldehyde dehydrogenase (NAD+): B446_23045, B446_08860, B446_20630, B446_12175.
- Acetaldehyde <=> Acetate. Acetaldehyde + NADP+ + H2O <=> Acetate + NADPH + H+ (R00711, EC 1.2.1.-). Catalysed by aldehyde dehydrogenase: B446_05995.
- Ethanol <=> Acetaldehyde. Ethanol + NADP+ <=> Acetaldehyde + NADPH + H+ (R00746, EC 1.1.1.2). Catalysed by alcohol dehydrogenase (NADP+): B446_23180.
- Ethanol <=> Acetaldehyde. Ethanol + NAD+ <=> Acetaldehyde + NADH + H+ (R00754, EC 1.1.1.1). Catalysed by S-(hydroxymethyl)glutathione dehydrogenase / alcohol dehydrogenase: B446_12070, B446_08855.
- D-Glucose 1-phosphate <=> alpha-D-Glucose 6-phosphate (R00959, EC 5.4.2.2). Catalysed by phosphoglucomutase: B446_03740.
- D-Glucose => alpha-D-Glucose 6-phosphate. Protein N(pi)-phospho-L-histidine + D-Glucose <=> Protein histidine + alpha-D-Glucose 6-phosphate (R02738, EC 2.7.1.199). Catalysed by sugar PTS system EIIA component: B446_07160.
- Salicin => Salicin 6-phosphate. Protein N(pi)-phospho-L-histidine + Salicin <=> Protein histidine + Salicin 6-phosphate (R04394, EC 2.7.1.-). Catalysed by sugar PTS system EIIA component: B446_07160.
- Salicin 6-phosphate => beta-D-Glucose 6-phosphate. Salicin 6-phosphate + H2O <=> Salicyl alcohol + beta-D-Glucose 6-phosphate (R05134, EC 3.2.1.86). Catalysed by 6-phospho-beta-glucosidase: B446_30455, B446_14145.
- Arbutin => Arbutin 6-phosphate. Protein N(pi)-phospho-L-histidine + Arbutin <=> Protein histidine + Arbutin 6-phosphate (R05132, EC 2.7.1.-). Catalysed by sugar PTS system EIIA component: B446_07160.
- Arbutin 6-phosphate => beta-D-Glucose 6-phosphate. Arbutin 6-phosphate + H2O <=> Hydroquinone + beta-D-Glucose 6-phosphate (R05133, EC 3.2.1.86). Catalysed by 6-phospho-beta-glucosidase: B446_30455, B446_14145.

Compounds on the reference map, across all species:
Pyruvate; Acetyl-CoA; D-Glucose; Acetate; Oxaloacetate; Thiamin diphosphate; Phosphoenolpyruvate; Acetaldehyde; D-Fructose 6-phosphate; D-Glucose 1-phosphate; Glycerone phosphate; D-Glyceraldehyde 3-phosphate; (S)-Lactate; 3-Phospho-D-glycerate; beta-D-Glucose; 3-Phospho-D-glyceroyl phosphate; alpha-D-Glucose; D-Fructose 1,6-bisphosphate; Ethanol; 2-Phospho-D-glycerate; alpha-D-Glucose 6-phosphate; 2,3-Bisphospho-D-glycerate; beta-D-Glucose 6-phosphate; Salicin; 2-(alpha-Hydroxyethyl)thiamine diphosphate; Arbutin; Arbutin 6-phosphate; Salicin 6-phosphate; Enzyme N6-(lipoyl)lysine; Enzyme N6-(dihydrolipoyl)lysine; [Dihydrolipoyllysine-residue acetyltransferase] S-acetyldihydrolipoyllysine

Modules complete in this genome:
- Glycolysis, core module involving three-carbon compounds (M00002)
- Gluconeogenesis, oxaloacetate => fructose-6P (M00003)
- Glycolysis (Embden-Meyerhof pathway), glucose => pyruvate (M00001)
- Pyruvate oxidation, pyruvate => acetyl-CoA (M00307)

Related pathways:
- Citrate cycle (TCA cycle); Pentose phosphate pathway; Starch and sucrose metabolism; Pyruvate metabolism; Propanoate metabolism
